Pathway: Axon guidance - Panthera pardus (leopard)
KEGG pathway ppad04360
Organism: Panthera pardus (leopard) (Eukaryotes > Animals > Mammals > Carnivora)
Derived from the reference map by orthology, which does not show that the pathway is active here.
Class: Organismal Systems > Development and regeneration

Axon guidance represents a key stage in the formation of neuronal network. Axons are guided by a variety of guidance factors, such as netrins, ephrins, Slits, and semaphorins. These guidance cues are read by growth cone receptors, and signal transduction pathways downstream of these receptors converge onto the Rho GTPases to elicit changes in cytoskeletal organization that determine which way the growth cone will turn.

## Interactions and regulation (reference wiring, genes placed by orthology)
- Key: -> activation, -| inhibition, => induced expression, =| repressed expression, --- binding, -+- dissociation, ..> indirect effect, -/- lost interaction, ... state change.
- NTNG1 --- LRRC4C
- NTN1 -> DCC; the complex of DCC + UNC5D group (UNC5D, UNC5B, UNC5A, UNC5C)
- DCC -> PLCG1/PLCG2
- DCC -> PTK2 (phosphorylation)
- DCC --- NCK1
- NCK1 --- PAK1 group (PAK1, PAK2, PAK3, PAK4, PAK5, PAK6)
- PTK2 -> FYN; SRC
- SRC -> RAC1/RAC2/RAC3; CDC42
- CDC42 -> PAK1 group; ABLIM2/ABLIM1/ABLIM3
- RAC1/RAC2/RAC3 -> PAK1 group; ABLIM2/ABLIM1/ABLIM3
- FYN -> RAC1/RAC2/RAC3; CDC42
- FYN -| RHOA
- RHOA -> ROCK1/ROCK2
- PLCG1/PLCG2 -> Calcium cation (indirect effect)
- Calcium cation -> PPP3CA group (PPP3CA, PPP3CC, PPP3R1, PPP3R2)
- PPP3CA group -> NFATC2/NFATC3/NFATC4 (dephosphorylation)
- NTNG2 --- LRRC4
- RGMA -> NEO1
- NEO1 -> PTK2
- NEO1 --- ARHGEF12
- PTK2 -> RHOA (indirect effect)
- ROCK1/ROCK2 -> MYL5 group (MYL5, MYL9, 109248585 [MYL12], 109248586 [MYL12]) (phosphorylation)
- PTK2 -> DCC; UNC5D group (phosphorylation)
- UNC5D group --- PTPN11/109273906 [PTPN11]
- SRC -> DCC; UNC5D group (phosphorylation)
- EFNA3 group (EFNA3, EFNA1, EFNA4, EFNA2, EFNA5) -> RASA1; FYN; EPHA1 group (EPHA1, EPHA2, EPHA3, EPHA4, EPHA5, EPHA6, EPHA7, EPHA8)
- EPHA1 group -> ABL1; RASA1; NGEF
- NGEF -> RHOA
- NGEF -| RAC1/RAC2/RAC3; CDC42
- RASA1 -| HRAS/KRAS/NRAS
- HRAS/KRAS/NRAS -> MAPK1/MAPK3 (indirect effect)
- ABL1 -> ENAH
- EFNB3/EFNB1/EFNB2 -> NCK2; EPHB1 group (EPHB1, EPHB2, EPHB3, EPHB4, EPHB6)
- EFNB3/EFNB1/EFNB2 --- RGS3
- RGS3 -| GNAI2/GNAI1/GNAI3
- NCK2 -> PTK2
- EPHB1 group -> ABL1; RASA1; NGEF
- CXCL12 -> CXCR4
- CXCR4 -> GNAI2/GNAI1/GNAI3
- SLIT1 -> ROBO2; ROBO1
- ROBO1 -> SRGAP3/SRGAP2/SRGAP1; the complex of NCK2 + PAK1 group
- the complex of NCK2 + PAK1 group -> RAC1/RAC2/RAC3
- SRGAP3/SRGAP2/SRGAP1 -| CDC42
- ROBO2 -> SRGAP3/SRGAP2/SRGAP1; the complex of NCK2 + PAK1 group
- SLIT2 -> ROBO2; ROBO1
- ROBO3 -| ROBO1
- ABL1 -> ENAH; ROBO2; ROBO1 (phosphorylation)
- PAK1 group --- NCK2
- SEMA3F group (SEMA3F, SEMA3B, SEMA3G, SEMA3D, SEMA3C, SEMA3E, SEMA3A) -> NRP1
- L1CAM -> NRP1
- FES -> PLXNA2 group (PLXNA2, PLXNA1, PLXNA3, PLXNA4); DPYSL2 (phosphorylation)
- PLXNA2 group -> RAC1/RAC2/RAC3
- PLXNA2 group --- RND1; NRP1
- PAK1 group -> LIMK1/LIMK2 (phosphorylation)
- LIMK1/LIMK2 -| CFL1/CFL2/109272550 [CFL] (phosphorylation)
- RND1 -| RHOA
- FYN -> PLXNA2 group; CDK5 (phosphorylation)
- CDK5 -> DPYSL2 (phosphorylation)
- RHOD -| RND1
- RHOD --- PLXNA2 group
- GSK3B -> DPYSL2 (phosphorylation)
- SEMA4A group (SEMA4A, SEMA4F, SEMA4G, SEMA4B, SEMA4C, SEMA4D) -> PLXNB1/PLXNB3/PLXNB2
- PLXNB1/PLXNB3/PLXNB2 -| RAC1/RAC2/RAC3; RRAS
- PLXNB1/PLXNB3/PLXNB2 --- MET; RND1; ARHGEF12
- RRAS -> RHOA
- RHOA -> RAF1 (indirect effect)
- ARHGEF12 -> RHOA
- RND1 -> RHOA
- SEMA7A -> PLXNC1; ITGB1
- ITGB1 -> PTK2 (indirect effect)
- PTK2 -> MAPK1/MAPK3 (indirect effect)
- SHH -> PTCH1; BOC
- PTCH1 -> SMO
- SMO -> PRKCA
- SMO -> Calcium cation (indirect effect)
- Calcium cation -> PRKCA
- PRKCA -> ILK/109261635 [ILK] (phosphorylation)
- BOC -> SMO
- SMO -> FYN/SRC (phosphorylation, indirect effect)
- WNT5B/WNT5A -> FZD3; RYK
- RYK -> Calcium cation (indirect effect)
- Calcium cation -> CAMK2D group (CAMK2D, CAMK2G, CAMK2B, CAMK2A)
- FZD3 -> Calcium cation (indirect effect)
- WNT4 -> FZD3
- FZD3 -> PIK3CB group (PIK3CB, PIK3CD, PIK3CA, PIK3R2, PIK3R3, PIK3R1) (indirect effect)
- PIK3CB group -> PDPK1 (indirect effect)
- PDPK1 -> the complex of PRKCZ + PARD6G/PARD6A/PARD6B + PARD3 (indirect effect)
- the complex of PRKCZ + PARD6G/PARD6A/PARD6B + PARD3 -| GSK3B (phosphorylation)
- the complex of BMP7 + GDF7 -> the complex of BMPR1B + BMPR2
- the complex of BMPR1B + BMPR2 -> LIMK1
- LIMK1 -| CFL1/CFL2/109272550 [CFL] (phosphorylation)
- TRPC1 group (TRPC1, TRPC3, TRPC4, TRPC5, TRPC6) -> BMPR2
- PPP3CA group -> SSH3/SSH2/SSH1
- SSH3/SSH2/SSH1 -> CFL1/CFL2/109272550 [CFL] (dephosphorylation)
- PARD3 --- the complex of PRKCZ + PARD6G/PARD6A/PARD6B

## Genes
- WNT4 (109274277): protein Wnt-4 isoform X1 [K00408]
- WNT5B (109276247): protein Wnt-5b [K00444]
- WNT5A (109279118): protein Wnt-5a isoform X1 [K00444]
- PIK3CB (109259912): phosphatidylinositol 4,5-bisphosphate 3-kinase catalytic subunit beta isoform [K00922; EC 2.7.1.153]
- PIK3CD (109274075): phosphatidylinositol 4,5-bisphosphate 3-kinase catalytic subunit delta isoform isoform X1 [K00922; EC 2.7.1.153]
- PIK3CA (109275159): phosphatidylinositol 4,5-bisphosphate 3-kinase catalytic subunit alpha isoform [K00922; EC 2.7.1.153]
- PLCG1 (109272437): 1-phosphatidylinositol 4,5-bisphosphate phosphodiesterase gamma-1 isoform X1 [K01116; EC 3.1.4.11]
- CDK5 (109252371): cyclin-dependent-like kinase 5 isoform X1 [K02090; EC 2.7.11.22]
- FZD3 (109262362): frizzled-3 isoform X1 [K02329]
- PIK3R2 (109247606): phosphatidylinositol 3-kinase regulatory subunit beta [K02649]
- PIK3R3 (109266953): phosphatidylinositol 3-kinase regulatory subunit gamma [K02649]
- PIK3R1 (109275060): phosphatidylinositol 3-kinase regulatory subunit alpha isoform X1 [K02649]
- PRKCA (109277056): protein kinase C alpha type isoform X1 [K02677; EC 2.7.11.13]
- HRAS (109259759): GTPase HRas [K02833]
- GSK3B (109266441): glycogen synthase kinase-3 beta isoform X1 [K03083; EC 2.7.11.26]
- CXCR4 (109270372): C-X-C chemokine receptor type 4 [K04189]
- PARD3 (109276301): partitioning defective 3 homolog isoform X1 [K04237]
- PPP3CA (109247332): serine/threonine-protein phosphatase 2B catalytic subunit alpha isoform isoform X1 [K04348; EC 3.1.3.16]
- PPP3CC (109277349): serine/threonine-protein phosphatase 2B catalytic subunit gamma isoform isoform X1 [K04348; EC 3.1.3.16]
- RASA1 (109274891): Ras GTPase-activating protein 1 [K04352]
- RAF1 (109257492): RAF proto-oncogene serine/threonine-protein kinase isoform X1 [K04366; EC 2.7.11.1]
- MAPK1 (109259699): mitogen-activated protein kinase 1 [K04371; EC 2.7.11.24]
- MAPK3 (109261343): mitogen-activated protein kinase 3 [K04371; EC 2.7.11.24]
- RAC1 (109251192): ras-related C3 botulinum toxin substrate 1 isoform X1 [K04392]
- CDC42 (109274276): cell division control protein 42 homolog [K04393]
- PAK1 (109267249): serine/threonine-protein kinase PAK 1 [K04409; EC 2.7.11.1]
- PAK2 (109266552): serine/threonine-protein kinase PAK 2 [K04410; EC 2.7.11.1]
- RHOA (109247805): transforming protein RhoA [K04513]
- ROCK1 (109248559): rho-associated protein kinase 1 isoform X1 [K04514; EC 2.7.11.39]
- CAMK2D (109248360): calcium/calmodulin-dependent protein kinase type II subunit delta isoform X1 [K04515; EC 2.7.11.17]
- CAMK2G (109264424): calcium/calmodulin-dependent protein kinase type II subunit gamma isoform X1 [K04515; EC 2.7.11.17]
- CAMK2B (109267916): calcium/calmodulin-dependent protein kinase type II subunit beta isoform X1 [K04515; EC 2.7.11.17]
- CAMK2A (109275954): calcium/calmodulin-dependent protein kinase type II subunit alpha isoform X1 [K04515; EC 2.7.11.17]
- GNAI2 (109247840): guanine nucleotide-binding protein G(i) subunit alpha-2 [K04630]
- GNAI1 (109268145): guanine nucleotide-binding protein G(i) subunit alpha-1 [K04630]
- GNAI3 (109272000): guanine nucleotide-binding protein G(k) subunit alpha [K04630]
- BMPR2 (109259182): bone morphogenetic protein receptor type-2 [K04671; EC 2.7.11.30]
- TRPC1 (109260392): transient receptor potential cation channel subfamily C member 1 [K04964]
- TRPC3 (109248867): transient receptor potential cation channel subfamily C member 3 [K04966]
- TRPC4 (109266028): transient receptor potential cation channel subfamily C member 4 [K04967]
- TRPC5 (109253680): transient receptor potential cation channel subfamily C member 5 [K04968]
- TRPC6 (109257529): transient receptor potential cation channel subfamily C member 6 [K04969]
- MET (109248389): hepatocyte growth factor receptor isoform X1 [K05099; EC 2.7.10.1]
- EPHA1 (109269179): ephrin type-A receptor 1 isoform X1 [K05102; EC 2.7.10.1]
- EPHA2 (109274173): ephrin type-A receptor 2 [K05103; EC 2.7.10.1]
- EPHA3 (109255344): ephrin type-A receptor 3 isoform X1 [K05104; EC 2.7.10.1]
- EPHA4 (109265003): ephrin type-A receptor 4 isoform X1 [K05105; EC 2.7.10.1]
- EPHA5 (109278349): ephrin type-A receptor 5 isoform X1 [K05106; EC 2.7.10.1]
- EPHA6 (109266288): ephrin type-A receptor 6 isoform X1 [K05107; EC 2.7.10.1]
- EPHA7 (109263425): ephrin type-A receptor 7 isoform X1 [K05108; EC 2.7.10.1]
- EPHA8 (109274280): ephrin type-A receptor 8 [K05109; EC 2.7.10.1]
- EPHB1 (109259539): ephrin type-B receptor 1 isoform X1 [K05110; EC 2.7.10.1]
- EPHB2 (109274284): ephrin type-B receptor 2 isoform X1 [K05111; EC 2.7.10.1]
- EPHB3 (109275239): ephrin type-B receptor 3 isoform X1 [K05112; EC 2.7.10.1]
- EPHB4 (109251305): ephrin type-B receptor 4 isoform X1 [K05113; EC 2.7.10.1]
- EPHB6 (109269160): ephrin type-B receptor 6 isoform X1 [K05114; EC 2.7.10.1]
- RYK (109259376): tyrosine-protein kinase RYK isoform X1 [K05128; EC 2.7.10.1]
- EFNA3 (109256191): ephrin-A3 [K05462]
- EFNA1 (109256332): ephrin-A1 isoform X1 [K05462]
- EFNA4 (109256354): ephrin-A4 isoform X1 [K05462]
- EFNA2 (109257656): ephrin-A2 [K05462]
- EFNA5 (109267627): ephrin-A5 isoform X1 [K05462]
- EFNB3 (109245922): ephrin-B [K05463]
- EFNB1 (109254584): ephrin-B [K05463]
- EFNB2 (109264086): ephrin-B [K05463]
- FYN (109263555): tyrosine-protein kinase Fyn isoform X1 [K05703; EC 2.7.10.2]
- SRC (109272472): proto-oncogene tyrosine-protein kinase Src isoform X1 [K05704; EC 2.7.10.2]
- ITGB1 (109276308): integrin beta-1 isoform X1 [K05719]
- PTK2 (109273067): focal adhesion kinase 1 isoform X1 [K05725; EC 2.7.10.2]
- PAK3 (109253672): serine/threonine-protein kinase PAK 3 isoform X1 [K05733; EC 2.7.11.1]
- PAK4 (109256627): serine/threonine-protein kinase PAK 4 [K05734; EC 2.7.11.1]
- PAK6 (109263168): serine/threonine-protein kinase PAK 6 isoform X1 [K05735; EC 2.7.11.1]
- PAK5 (109274718): serine/threonine-protein kinase PAK 5 isoform X1 [K05736; EC 2.7.11.1]
- LIMK1 (109250510): LIM domain kinase 1 [K05743; EC 2.7.11.1]
- LIMK2 (109253609): LIM domain kinase 2 isoform X1 [K05744; EC 2.7.11.1]
- ENAH (109250166): protein enabled homolog [K05746]
- CFL1 (109246760): cofilin-1 isoform X1 [K05765]
- CFL2 (109253332): cofilin-2 [K05765]
- 109272550: cofilin-2-like isoform X1 [K05765]
- SSH3 (109246833): protein phosphatase Slingshot homolog 3 isoform X1 [K05766; EC 3.1.3.16, 3.1.3.48]
- SSH2 (109255194): protein phosphatase Slingshot homolog 2 isoform X1 [K05766; EC 3.1.3.16, 3.1.3.48]
- SSH1 (109277487): protein phosphatase Slingshot homolog 1 isoform X1 [K05766; EC 3.1.3.16, 3.1.3.48]
- PLCG2 (109245637): 1-phosphatidylinositol 4,5-bisphosphate phosphodiesterase gamma-2 [K05859; EC 3.1.4.11]
- PARD6G (109251732): partitioning defective 6 homolog gamma [K06093]
- PARD6A (109270759): partitioning defective 6 homolog alpha isoform X1 [K06093]
- PARD6B (109272278): partitioning defective 6 homolog beta [K06093]
- PTCH1 (109251660): protein patched homolog 1 isoform X1 [K06225]
- SMO (109268972): smoothened [K06226]
- PPP3R1 (109262013): calcineurin subunit B type 1 isoform X1 [K06268]
- PPP3R2 (109270050): calcineurin subunit B type 2 [K06268]
- 109261635: integrin-linked protein kinase isoform X1 [K06272; EC 2.7.11.1]
- ILK (109271076): integrin-linked protein kinase isoform X1 [K06272; EC 2.7.11.1]
- PDPK1 (109278175): 3-phosphoinositide-dependent protein kinase 1 isoform X1 [K06276; EC 2.7.11.1]
- SEMA4A (109256301): semaphorin 4 [K06521]
- SEMA4F (109263363): semaphorin 4 [K06521]
- SEMA4G (109272778): semaphorin 4 [K06521]
- SEMA4B (109273456): semaphorin 4 [K06521]
- SEMA4C (109273995): semaphorin 4 [K06521]
- SEMA4D (109275355): semaphorin 4 [K06521]
- SEMA7A (109262702): semaphorin 7 [K06529]
- L1CAM (109259863): neural cell adhesion molecule L1 isoform X1 [K06550]
- PLXNC1 (109265342): plexin C [K06572]
- ABL1 (109250012): tyrosine-protein kinase ABL1 [K06619; EC 2.7.10.2]
- NRP1 (109276303): neuropilin-1 isoform X1 [K06724]
- ROBO1 (109277820): roundabout, axon guidance receptor 1 [K06753]
- ROBO2 (109277822): roundabout, axon guidance receptor 2 [K06754]
- ROBO3 (109257416): roundabout, axon guidance receptor 3 [K06755]
- DCC (109275705): deleted in colorectal carcinoma [K06765]
- NEO1 (109262723): neogenin [K06766]
- PLXNA2 (109255193): plexin A [K06820]
- PLXNA1 (109256051): plexin A [K06820]
- PLXNA3 (109261157): plexin A [K06820]
- PLXNA4 (109269015): plexin A [K06820]
- PLXNB1 (109247760): plexin B [K06821]
- PLXNB3 (109259838): plexin B [K06821]
- PLXNB2 (109265769): plexin B [K06821]
- SLIT1 (109272704): slit homolog 1 protein isoform X1 [K06838]
- SLIT2 (109269607): slit homolog 2 protein isoform X1 [K06839]
- SEMA3F (109247831): semaphorin 3 [K06840]
- SEMA3B (109247836): semaphorin 3 [K06840]
- SEMA3G (109247905): semaphorin 3 [K06840]
- SEMA3D (109263635): semaphorin 3 [K06840]
- SEMA3C (109268150): semaphorin 3 [K06840]
- SEMA3E (109268157): semaphorin 3 [K06840]
- SEMA3A (109268158): semaphorin 3 [K06840]
- SEMA5B (109266487): semaphorin 5 [K06841]
- SEMA5A (109267823): semaphorin 5 [K06841]
- SEMA6B (109255858): semaphorin 6 [K06842]
- SEMA6C (109257058): semaphorin 6 [K06842]
- SEMA6D (109263029): semaphorin 6 [K06842]
- SEMA6A (109278905): semaphorin 6 [K06842]
- NTN1 (109245880): netrin-1 [K06843]
- NTN3 (109278170): netrin 3 [K06844]
- NTN4 (109265363): netrin 4 [K06845]
- SLIT3 (109267466): slit homolog 3 protein [K06850]
- 109273906: tyrosine-protein phosphatase non-receptor type 11 [K07293; EC 3.1.3.48]
- PTPN11 (109277629): tyrosine-protein phosphatase non-receptor type 11 [K07293; EC 3.1.3.48]
- NCK1 (109259671): NCK adaptor protein 1 [K07365]
- ABLIM2 (109269723): actin-binding LIM protein [K07520]
- ABLIM1 (109272937): actin-binding LIM protein [K07520]
- ABLIM3 (109275811): actin-binding LIM protein [K07520]
- UNC5D (109262332): netrin receptor unc-5 [K07521]
- UNC5B (109264375): netrin receptor unc-5 [K07521]
- UNC5A (109267564): netrin receptor unc-5 [K07521]
- UNC5C (109275631): netrin receptor unc-5 [K07521]
- NTNG1 (109271955): netrin-G1 [K07522]
- LRRC4C (109279197): netrin-G1 ligand [K07523]
- RGS3 (109269941): regulator of G-protein signalling 3 [K07524]
- NGEF (109264888): ephexin-1 isoform X1 [K07525]
- SRGAP3 (109254401): SLIT-ROBO Rho GTPase-activating protein 3 isoform X1 [K07526]
- SRGAP2 (109257595): SLIT-ROBO Rho GTPase-activating protein 2 isoform X1 [K07526]
- SRGAP1 (109270422): SLIT-ROBO Rho GTPase-activating protein 1 isoform X1 [K07526]
- FES (109273474): tyrosine-protein kinase Fes/Fps [K07527; EC 2.7.10.2]
- DPYSL2 (109277301): dihydropyrimidinase-related protein 2 [K07528]
- RHOD (109246831): Ras homolog gene family, member D [K07530]
- RND1 (109249048): Rho family GTPase 1 [K07531]
- ARHGEF12 (109278500): rho guanine nucleotide exchange factor 12 isoform X1 [K07532]
- KRAS (109268745): GTPase KRas isoform X1 [K07827]
- NRAS (109272105): GTPase NRas [K07828]
- RRAS (109252867): LOW QUALITY PROTEIN: ras-related protein R-Ras [K07829]
- RAC2 (109265228): ras-related C3 botulinum toxin substrate 2 [K07860]
- RAC3 (109277132): ras-related C3 botulinum toxin substrate 3 [K07861]
- CXCL12 (109264599): stromal cell-derived factor 1 isoform X1 [K10031]
- SHH (109252339): sonic hedgehog protein [K11988]
- MYL5 (109259322): myosin light chain 5 isoform X1 [K12753]
- MYL9 (109272490): myosin regulatory light polypeptide 9 isoform X1 [K12755]
- 109248585: myosin regulatory light chain 12 [K12757]
- 109248586: myosin regulatory light chain 12 [K12757]
- BMPR1B (109275645): bone morphogenetic protein receptor type-1B isoform X1 [K13578; EC 2.7.11.30]
- LRRC4 (109268938): netrin-G2 ligand [K16351]
- NTNG2 (109249993): netrin-G2 [K16359]
- BMP7 (109253498): bone morphogenetic protein 7 isoform X1 [K16621]
- NFATC2 (109272263): nuclear factor of activated T-cells, cytoplasmic 2 isoform X1 [K17332]
- NFATC3 (109270732): nuclear factor of activated T-cells, cytoplasmic 3 isoform X1 [K17333]
- NFATC4 (109254966): nuclear factor of activated T-cells, cytoplasmic 4 [K17334]
- ROCK2 (109268495): rho-associated protein kinase 2 isoform X1 [K17388; EC 2.7.11.39]
- PRKCZ (109273956): protein kinase C zeta type isoform X1 [K18952; EC 2.7.11.13]
- NCK2 (109254532): NCK adaptor protein 2 [K19862]
- GDF7 (109267933): growth differentiation factor 7 [K20013]
- BOC (109266399): brother of CDO [K20020]
- RGMA (109273379): repulsive guidance molecule A [K23096]
